MapMan bin: Protein biosynthesis > aminoacyl-tRNA synthetase activities > glutamyl-tRNA-dependent amidotransferase complex > component GatB
Species: Spirodela polyrhiza
Database: MapMan bin assignment (PLAZA 5.0)
Identifier: 17.2.8.2
Parent bin: Protein biosynthesis > aminoacyl-tRNA synthetase activities > glutamyl-tRNA-dependent amidotransferase complex

Genes assigned to this bin (1):
- Spipo17G0045800
